93222.14 (emmamglass/ProbioticsAndWomensHealth): Monoterpenoid biosynthesis
Organism: Pandoraea sputorum
4 reactions and 1 gene.
The model file names no subsystems; reactions are grouped by the subsystem or pathway that their identifiers have in BiGG, VMH, KEGG or MetaCyc, so a group may be only a fragment of its pathway.

reaction | equation | compartment | EC | gene rule | PMID
rxn01786_c: (-)-Limonene,NADPH:oxygen oxidoreductase (6-hydroxylating) | NADPH + O2 + H+ + Limonene => (-)-trans-Carveol + H2O + NADP | cytosol | 1.14.13.48 | ag:AAC25032 | -
rxn19263_c: Carveol Dehydrogenase | NADP + (-)-trans-Carveol <=> Carvol + NADPH + H+ | cytosol | 1.1.1.243 | ag:AAC25032 | -
rxn01788_c: (-)-Limonene,NADPH:oxygen oxidoreductase (7-hydroxylating) | NADPH + O2 + H+ + Limonene => Perillyl alcohol + H2O + NADP | cytosol | 1.14.13.49 | ag:AAC25032 | -
rxn01467_c: Geranyl-Diphosphate Diphosphate-Lyase [Cyclizing, (-)-Endo-Fenchol-Forming] | H2O + Geranyldiphosphate <=> Fenchyl alcohol + PPi + H+ | cytosol | 4.2.3.10 | - | -